# Taurine and hypotaurine metabolism - Necator americanus (New World hookworm)
KEGG pathway nai00430
Organism: Necator americanus (New World hookworm) (Eukaryotes > Animals > other Ecdysozoa > Nematodes)
The steps and any description are KEGG's general ones. This genome's genes are matched to them by orthology.
Class: Metabolism > Metabolism of other amino acids

[Reactions]
- L-Cysteine => 3-Sulfino-L-alanine. L-Cysteine + Oxygen <=> 3-Sulfino-L-alanine (R00893, EC 1.13.11.20). Catalysed by cysteine dioxygenase: NECAME_01074.
- L-Cysteate => Taurine. L-Cysteate <=> Taurine + CO2 (R01682, EC 4.1.1.15). Catalysed by glutamate decarboxylase: NECAME_17446.
- Taurine => 5-L-Glutamyl-taurine. (5-L-Glutamyl)-peptide + Taurine <=> Peptide + 5-L-Glutamyl-taurine (R01687, EC 2.3.2.2). Catalysed by gamma-glutamyltranspeptidase / glutathione hydrolase / leukotriene-C4 hydrolase: NECAME_07018, NECAME_07360, NECAME_08349.
- 3-Sulfino-L-alanine => Hypotaurine. 3-Sulfino-L-alanine <=> Hypotaurine + CO2 (R02466, EC 4.1.1.15). Catalysed by glutamate decarboxylase: NECAME_17446.
- Hypotaurine => Taurine. Hypotaurine + NADPH + H+ + Oxygen <=> Taurine + NADP+ + H2O (R12959, EC 1.8.1.-). Catalysed by dimethylaniline monooxygenase (N-oxide forming) / hypotaurine monooxygenase: NECAME_01143, NECAME_13345, NECAME_14335.

[Compounds on the reference map, across all species]
Pyruvate; Acetyl-CoA; L-Glutamate; 2-Oxoglutarate; Acetate; L-Alanine; Acetaldehyde; Sulfite; L-Cysteine; Acetyl phosphate; Taurine; L-Cysteate; Hypotaurine; Sulfoacetaldehyde; 3-Sulfino-L-alanine; Cysteamine; Taurocyamine; N-Phosphotaurocyamine; Taurocholate; 2-Hydroxyethanesulfonate; 5-L-Glutamyl-taurine; Aminoacetaldehyde; Sulfoacetate; Sulfoacetyl-CoA

[Related pathways]
- Cysteine and methionine metabolism; Glutathione metabolism; Pyruvate metabolism; Sulfur metabolism
